DTDP-L-rhamnose biosynthesis in Halomonas urmiana

Class: Carbohydrate biosynthesis. Proteins placed by automatic annotation (unreviewed entries).

Member: dTDP-4-dehydrorhamnose 3,5-epimerase (EC 5.1.3.13). Genes: rfbC (FEI13_16945, A0A5R8M968)
  dTDP-4-dehydro-6-deoxy-alpha-D-glucose = dTDP-4-dehydro-beta-L-rhamnose [RHEA:16969]
